# Biosynthesis of various plant secondary metabolites - Paracoccus aestuarii
KEGG pathway paex00999
Organism: Paracoccus aestuarii (Prokaryotes > Bacteria > Alphaproteobacteria > Paracoccus)
Derived from the reference map by orthology, which does not show that the pathway is active here.
Class: Metabolism > Biosynthesis of other secondary metabolites

## Reactions
L-Methionine => S-Adenosyl-L-methionine. Orthophosphate + Diphosphate + S-Adenosyl-L-methionine <=> ATP + L-Methionine + H2O (R00177, EC 2.5.1.6). Catalysed by S-adenosylmethionine synthetase: JHW48_08750.
cis-beta-D-Glucosyl-2-hydroxycinnamate => cis-2-Hydroxycinnamate. cis-beta-D-Glucosyl-2-hydroxycinnamate + H2O <=> cis-2-Hydroxycinnamate + D-Glucose (R04998, EC 3.2.1.21). Catalysed by beta-glucosidase: JHW48_10230, JHW48_10450.
3-Dehydroshikimate => 3,5-Dehydroshikimate. 3-Dehydroshikimate + NADP+ <=> 3,5-Dehydroshikimate + NADPH + H+ (R12885, EC 1.1.1.25). Catalysed by shikimate dehydrogenase: JHW48_00235.
